7,8-dihydroneopterin triphosphate biosynthesis in Oncorhynchus mykiss

Class: Cofactor biosynthesis. Proteins placed by automatic annotation (unreviewed entries).

Sub-pathway: 7,8-dihydroneopterin triphosphate from GTP
Step 1 of 1: GTP cyclohydrolase I (EC 3.5.4.16). Genes: LOC110497538 (A0A060W7G3), ENSOMYG00000012258.2 (A0A8C7PS39), LOC100136794 (A0A8C7RVS3), LOC110498968 (A0A8K9UCL6)
  GTP + H2O = 7,8-dihydroneopterin 3'-triphosphate + formate + H(+) [RHEA:17473]
